L-histidine biosynthesis in Ornithinimicrobium cerasi

Class: Amino-acid biosynthesis. Proteins placed by automatic annotation (unreviewed entries).

Sub-pathway: L-histidine from 5-phospho-alpha-D-ribose 1-diphosphate
Step 1 of 9: ATP phosphoribosyltransferase (EC 2.4.2.17). Genes: hisG (SAMN05421879_10350, A0A285VJP1)
  1-(5-phospho-beta-D-ribosyl)-ATP + diphosphate = 5-phospho-alpha-D-ribose 1-diphosphate + ATP [RHEA:18473]
Step 3 of 9: phosphoribosyl-AMP cyclohydrolase (EC 3.5.4.19); phosphoribosyl-ATP diphosphatase (EC 3.6.1.31). Genes: hisI (SAMN05421879_10357, A0A285VJZ9)
  1-(5-phospho-beta-D-ribosyl)-5'-AMP + H2O = 1-(5-phospho-beta-D-ribosyl)-5-[(5-phospho-beta-D-ribosylamino)methylideneamino]imidazole-4-carboxamide [RHEA:20049]
  1-(5-phospho-beta-D-ribosyl)-ATP + H2O = 1-(5-phospho-beta-D-ribosyl)-5'-AMP + diphosphate + H(+) [RHEA:22828]
Step 4 of 9: 1-(5-phosphoribosyl)-5-[(5-phosphoribosylamino)methylideneamino]imidazole-4-carboxamide isomerase (EC 5.3.1.16). Genes: hisA (SAMN05421879_10355, A0A285VJQ1)
  1-(5-phospho-beta-D-ribosyl)-5-[(5-phospho-beta-D-ribosylamino)methylideneamino]imidazole-4-carboxamide = 5-[(5-phospho-1-deoxy-D-ribulos-1-ylimino)methylamino]-1-(5-phospho-beta-D-ribosyl)imidazole-4-carboxamide [RHEA:15469]
Step 5 of 9: imidazole glycerol-phosphate synthase (EC 4.3.2.10). Genes: hisF (SAMN05421879_10356, A0A285VNW8)
  5-[(5-phospho-1-deoxy-D-ribulos-1-ylimino)methylamino]-1-(5-phospho-beta-D-ribosyl)imidazole-4-carboxamide + L-glutamine = D-erythro-1-(imidazol-4-yl)glycerol 3-phosphate + 5-amino-1-(5-phospho-beta-D-ribosyl)imidazole-4-carboxamide + L-glutamate + H(+) [RHEA:24793]
Step 5 of 9: imidazole glycerol-phosphate synthase (EC 4.3.2.10); glutaminase (EC 3.5.1.2). Genes: hisH (SAMN05421879_10354, A0A285VKA1)
  5-[(5-phospho-1-deoxy-D-ribulos-1-ylimino)methylamino]-1-(5-phospho-beta-D-ribosyl)imidazole-4-carboxamide + L-glutamine = D-erythro-1-(imidazol-4-yl)glycerol 3-phosphate + 5-amino-1-(5-phospho-beta-D-ribosyl)imidazole-4-carboxamide + L-glutamate + H(+) [RHEA:24793]
  L-glutamine + H2O = L-glutamate + NH4(+) [RHEA:15889]
Step 6 of 9: imidazoleglycerol-phosphate dehydratase (EC 4.2.1.19). Genes: hisB (SAMN05421879_10353, A0A285VJN4)
  D-erythro-1-(imidazol-4-yl)glycerol 3-phosphate = 3-(imidazol-4-yl)-2-oxopropyl phosphate + H2O [RHEA:11040]
Step 7 of 9: histidinol-phosphate transaminase (EC 2.6.1.9). Genes: hisC (SAMN05421879_10352, A0A285VJY4)
  L-histidinol phosphate + 2-oxoglutarate = 3-(imidazol-4-yl)-2-oxopropyl phosphate + L-glutamate [RHEA:23744]
Step 9 of 9: histidinol dehydrogenase (EC 1.1.1.23). Genes: hisD (SAMN05421879_10351, A0A285VNV8)
  L-histidinol + 2 NAD(+) + H2O = L-histidine + 2 NADH + 3 H(+) [RHEA:20641]
